Photosynthesis > calvin cycle > ribulose-1,5-bisphosphat carboxylase/oxygenase (RuBisCo) activity > RuBisCo assembly > CPN60 chaperonin heterodimer > subunit beta
Utricularia gibba, MapMan bin assignment (PLAZA 5.0)

Identifier: 1.2.1.2.1.2
Parent bin: Photosynthesis > calvin cycle > ribulose-1,5-bisphosphat carboxylase/oxygenase (RuBisCo) activity > RuBisCo assembly > CPN60 chaperonin heterodimer

Genes assigned to this bin (1):
- unitig_62.g23535
